L-methionine biosynthesis via de novo pathway in Brachionus calyciflorus

Class: Amino-acid biosynthesis. Proteins placed by automatic annotation (unreviewed entries).

Sub-pathway: L-methionine from L-homocysteine (MetH route)
Step 1 of 1: methionine synthase (EC 2.1.1.13). Genes: OXX778_LOCUS3271 (A0A813NMJ0)
  (6S)-5-methyl-5,6,7,8-tetrahydrofolate + L-homocysteine = (6S)-5,6,7,8-tetrahydrofolate + L-methionine [RHEA:11172]

Not placed at a step:
Other members. Genes: OXX778_LOCUS4860 (A0A813QMA2)
